D-ribose degradation in Ligilactobacillus apodemi DSM 16634 = JCM 16172

Class: Carbohydrate metabolism. Proteins placed by automatic annotation (unreviewed entries).

Sub-pathway: D-ribose 5-phosphate from beta-D-ribopyranose
Step 1 of 2: D-ribose pyranase (EC 5.4.99.62). Genes: rbsD (FC32_GL001672, A0A0R1U8M9)
  beta-D-ribopyranose = beta-D-ribofuranose [RHEA:25432]
Step 2 of 2: ribokinase (EC 2.7.1.15). Genes: rbsK (FC32_GL001957, A0A0R1TY97), rbsK (FC32_GL001673, A0A0R1U7I1)
  D-ribose + ATP = D-ribose 5-phosphate + ADP + H(+) [RHEA:13697]
